MapMan bin: Protein biosynthesis > ribosome biogenesis > large ribosomal subunit (LSU) > LSU proteome > component RPL18
Species: Lonicera japonica
Database: MapMan bin assignment (PLAZA 5.0)
Identifier: 17.1.2.1.18
Parent bin: Protein biosynthesis > ribosome biogenesis > large ribosomal subunit (LSU) > LSU proteome

Genes assigned to this bin (4):
Lj1A23T84, Lj2A197T64, Lj9A185T10, Lj9A190T30
